One subsystem of EMBL GEMs Halomonas boliviensis LC1, a genome-scale metabolic model of Halomonas boliviensis LC1: 27 reactions and 19 genes.
The model file names no subsystems; reactions are grouped by the subsystem or pathway that their identifiers have in BiGG, VMH, KEGG or MetaCyc, so a group may be only a fragment of its pathway.

reaction | equation | compartment | EC | gene rule | PMID
L-alanyl-gamma-L-glutamate peptidase | L-alanine-L-glutamate + H2O => L-Alanine + L-Glutamate | cytosol | 3.4.13.18 | WP_007113900.1 | -
Murein D,D-endopeptidase (murein5px4p) (periplasm) | H2O + Two disacharide linked murein units, pentapeptide crosslinked tetrapeptide (A2pm->D-ala) (middle of chain) => Two linked disacharide pentapeptide and tetrapeptide murein units (uncrosslinked, middle of chain) | periplasm | - | WP_007113879.1 | -
Murein D,D-endopeptidase (murein4px4px4p) (periplasm) | H2O + Three disacharide linked murein units (tetrapeptide crosslinked tetrapeptide (A2pm->D-ala) & tetrapeptide corsslinked tetrapeptide (A2pm->D-ala)) (middle of chain) => Three disacharide linked murein units (tetrapeptide crosslinked tetrapeptide (A2pm->D-ala), one uncrosslinked tetrapaptide) (middle of chain) | periplasm | - | WP_007113879.1 | -
Murein lytic transglycosylase (murein4px4p4p) (periplasm) | Three disacharide linked murein units (tetrapeptide crosslinked tetrapeptide (A2pm->D-ala), one uncrosslinked tetrapaptide) (middle of chain) => N-Acetyl-D-glucosamine(anhydrous)N-Acetylmuramyl-tetrapeptide + Two disacharide linked murein units, tetrapeptide corsslinked tetrapeptide (A2pm->D-ala) (middle of chain) | periplasm | - | WP_007113842.1 or WP_007114015.1 or WP_007114305.1 or WP_007114662.1 or WP_040480582.1 | -
N-Acetyl-D-glucosamine(anhydrous)N-Acetylmuramyl-tetrapeptide amidase (periplasm) | N-Acetyl-D-glucosamine(anhydrous)N-Acetylmuramyl-tetrapeptide + H2O => L-alanine-D-glutamate-meso-2,6-diaminoheptanedioate-D-alanine + N-Acetyl-D-glucosamine(anhydrous)N-Acetylmuramic acid | periplasm | - | WP_007114645.1 | -
GlcNAc-anhMurNAc transport in via proton symport (periplasm) | N-Acetyl-D-glucosamine(anhydrous)N-Acetylmuramic acid [periplasm] + H+ [periplasm] => N-Acetyl-D-glucosamine(anhydrous)N-Acetylmuramic acid [cytosol] + H+ [cytosol] | several | - | WP_007114006.1 | -
N-Acetyl-D-glucosamine(anhydrous)N-Acetylmuramyl beta -1,4-N-acetylglucosaminidase | N-Acetyl-D-glucosamine(anhydrous)N-Acetylmuramic acid + H2O => N-Acetyl-D-glucosamine + 1,6-anhydrous-N-Acetylmuramate | cytosol | - | WP_007114400.1 | -
N-acetylglucosamine kinase | N-Acetyl-D-glucosamine + ATP => N-Acetyl-D-glucosamine 6-phosphate + ADP + H+ | cytosol | 2.7.1.59 | - | -
1,6-anhydrous-N-Acetylmuramate kinase | 1,6-anhydrous-N-Acetylmuramate + ATP + H2O => N-acetylmuramate 6-phosphate + ADP + H+ | cytosol | - | WP_007111798.1 | -
GlcNAc-anhMurNAc tetrapeptide transport in via proton symport (periplasm) | N-Acetyl-D-glucosamine(anhydrous)N-Acetylmuramyl-tetrapeptide [periplasm] + H+ [periplasm] => N-Acetyl-D-glucosamine(anhydrous)N-Acetylmuramyl-tetrapeptide [cytosol] + H+ [cytosol] | several | - | WP_007114006.1 | -
N-Acetyl-D-glucosamine(anhydrous)N-Acetylmuramyl-tetrapeptide amidase | N-Acetyl-D-glucosamine(anhydrous)N-Acetylmuramyl-tetrapeptide + H2O => L-alanine-D-glutamate-meso-2,6-diaminoheptanedioate-D-alanine + N-Acetyl-D-glucosamine(anhydrous)N-Acetylmuramic acid | cytosol | - | WP_040480906.1 | -
UDP-N-acetylmuramate:L-alanyl-gamma-D-glutamyl-meso-diaminopimelate-D-alanine ligase | L-alanine-D-glutamate-meso-2,6-diaminoheptanedioate-D-alanine + ATP + UDP-N-acetylmuramate => ADP + H+ + Phosphate + UDP-N-acetylmuramoyl-L-alanyl-D-gamma-glutamyl-meso-2,6-diaminopimelate-D-alanine | cytosol | - | WP_007112946.1 | -
UDP-N-acetylmuramoyl-L-alanyl-D-gamma-glutamyl-meso-2,6-diaminopimelate-D-alanine L,D-carboxypeptidase | H2O + UDP-N-acetylmuramoyl-L-alanyl-D-gamma-glutamyl-meso-2,6-diaminopimelate-D-alanine => D-Alanine + UDP-N-acetylmuramoyl-L-alanyl-D-gamma-glutamyl-meso-2,6-diaminopimelate | cytosol | - | - | -
N-Acetyl-D-glucosamine(anhydrous)N-Acetylmuramyl-tetrapeptide beta -1,4-N-acetylglucosaminidase | N-Acetyl-D-glucosamine(anhydrous)N-Acetylmuramyl-tetrapeptide + H2O => N-Acetyl-D-glucosamine + 1,6-anhydrous-N-Acetylmuramyl-tetrapeptide | cytosol | - | WP_007114400.1 | -
Anhydrous-N-Acetylmuramyl-tetrapeptide amidase | 1,6-anhydrous-N-Acetylmuramyl-tetrapeptide + H2O => L-alanine-D-glutamate-meso-2,6-diaminoheptanedioate-D-alanine + 1,6-anhydrous-N-Acetylmuramate | cytosol | - | WP_040480906.1 | -
Murein D,D-endopeptidase (murein4px4p) (periplasm) | H2O + Two disacharide linked murein units, tetrapeptide corsslinked tetrapeptide (A2pm->D-ala) (middle of chain) => Two linked disacharide tetrapeptide murein units (uncrosslinked, middle of chain) | periplasm | - | WP_007113879.1 | -
Murein lytic transglycosylase (murein4p4p) (periplasm) | Two linked disacharide tetrapeptide murein units (uncrosslinked, middle of chain) => 2 N-Acetyl-D-glucosamine(anhydrous)N-Acetylmuramyl-tetrapeptide | periplasm | - | WP_007113842.1 or WP_007114015.1 or WP_007114305.1 or WP_007114662.1 or WP_040480582.1 | -
Murein L,D-endopeptidase (murein3px3p) (periplasm) | H2O + Two disacharide linked murein units, tripeptide crosslinked tripeptide (A2pm->A2pm) (middle of chain) => Two linked disacharide tripeptide murein units (uncrosslinked, middle of chain) | periplasm | - | WP_007112155.1 or WP_007113663.1 or WP_007114754.1 or WP_040479168.1 or WP_040479442.1 or WP_040481163.1 | -
Murein lytic transglycosylase (murein3p3p) (periplasm) | Two linked disacharide tripeptide murein units (uncrosslinked, middle of chain) => 2 N-Acetyl-D-glucosamine(anhydrous)N-Acetylmuramyl-tripeptide | periplasm | - | WP_007113842.1 or WP_007114015.1 or WP_007114305.1 or WP_007114662.1 or WP_040480582.1 | -
N-Acetyl-D-glucosamine(anhydrous)N-Acetylmuramyl-tripeptide amidase (periplasm) | N-Acetyl-D-glucosamine(anhydrous)N-Acetylmuramyl-tripeptide + H2O => L-alanine-D-glutamate-meso-2,6-diaminoheptanedioate + N-Acetyl-D-glucosamine(anhydrous)N-Acetylmuramic acid | periplasm | - | WP_007114645.1 | -
GlcNAc-anhMurNAc tripeptide transport in via proton symport (periplasm) | N-Acetyl-D-glucosamine(anhydrous)N-Acetylmuramyl-tripeptide [periplasm] + H+ [periplasm] => N-Acetyl-D-glucosamine(anhydrous)N-Acetylmuramyl-tripeptide [cytosol] + H+ [cytosol] | several | - | WP_007114006.1 | -
N-Acetyl-D-glucosamine(anhydrous)N-Acetylmuramyl-tripeptide amidase | N-Acetyl-D-glucosamine(anhydrous)N-Acetylmuramyl-tripeptide + H2O => L-alanine-D-glutamate-meso-2,6-diaminoheptanedioate + N-Acetyl-D-glucosamine(anhydrous)N-Acetylmuramic acid | cytosol | - | WP_040480906.1 | -
UDP-N-acetylmuramate:L-alanyl-gamma-D-glutamyl-meso-diaminopimelate ligase | L-alanine-D-glutamate-meso-2,6-diaminoheptanedioate + ATP + UDP-N-acetylmuramate => ADP + H+ + Phosphate + UDP-N-acetylmuramoyl-L-alanyl-D-gamma-glutamyl-meso-2,6-diaminopimelate | cytosol | - | WP_007112946.1 | -
N-Acetyl-D-glucosamine(anhydrous)N-Acetylmuramyl-tripeptide beta -1,4-N-acetylglucosaminidase | N-Acetyl-D-glucosamine(anhydrous)N-Acetylmuramyl-tripeptide + H2O => N-Acetyl-D-glucosamine + 1,6-anhydrous-N-Acetylmuramyl-tripeptide | cytosol | - | WP_007114400.1 | -
Anhydrous-N-Acetylmuramyl-tripeptide amidase | 1,6-anhydrous-N-Acetylmuramyl-tripeptide + H2O => L-alanine-D-glutamate-meso-2,6-diaminoheptanedioate + 1,6-anhydrous-N-Acetylmuramate | cytosol | - | WP_040480906.1 | -
Murein L,D-endopeptidase (murein5px3p) (periplasm) | H2O + Two disacharide linked murein units, pentapeptide corsslinked tripeptide (A2pm->A2pm) (middle of chain) => Two linked disacharide pentapeptide and tripeptide murein units (uncrosslinked, middle of chain) | periplasm | - | WP_007112155.1 or WP_007113663.1 or WP_007114754.1 or WP_040479168.1 or WP_040479442.1 or WP_040481163.1 | -
Murein lytic transglycosylase (murein4p3p) (periplasm) | Two linked disacharide tetrapeptide and tripeptide murein units (uncrosslinked, middle of chain) => N-Acetyl-D-glucosamine(anhydrous)N-Acetylmuramyl-tripeptide + N-Acetyl-D-glucosamine(anhydrous)N-Acetylmuramyl-tetrapeptide | periplasm | - | WP_007113842.1 or WP_007114015.1 or WP_007114305.1 or WP_007114662.1 or WP_040480582.1 | -

Genes: WP_040480906.1, WP_007114645.1, WP_007114400.1, WP_007114006.1, WP_007111798.1, WP_007113900.1, WP_007113879.1, WP_007112155.1, WP_007113663.1, WP_007114754.1, WP_040479168.1, WP_040479442.1, WP_040481163.1, WP_007113842.1, WP_007114015.1, WP_007114305.1, WP_007114662.1, WP_040480582.1, WP_007112946.1

Subsystem: Murein Recycling